CDP-diacylglycerol biosynthesis in Anopheles maculatus

Class: Phospholipid metabolism. Proteins placed by automatic annotation (unreviewed entries).

Sub-pathway: CDP-diacylglycerol from sn-glycerol 3-phosphate
Step 3 of 3: phosphatidate cytidylyltransferase (EC 2.7.7.41). Genes: AMAM020861 (A0A182T6W9), AMAM024556 (A0A2C9H4D7)
  a 1,2-diacyl-sn-glycero-3-phosphate + CTP + H(+) = a CDP-1,2-diacyl-sn-glycerol + diphosphate [RHEA:16229]
